Porphyrin and chlorophyll metabolism in Schaalia meyeri
Subsystem of 52773.3 (emmamglass/Bacterial_Pathogens_GENRE_Database), a genome-scale metabolic model of Schaalia meyeri. It holds 24 reactions and 29 genes.
The model file names no subsystems; reactions are grouped by the subsystem or pathway that their identifiers have in BiGG, VMH, KEGG or MetaCyc, so a group may be only a fragment of its pathway.
Identifiers like calh:IJ00_25370 are KEGG genes, often of other species, which seem to stand in for this genome's matching genes.

reaction | equation | compartment | EC | gene rule | PMID
rxn04052_c: precorrin-8X methylmutase | Cobalt-precorrin 8 <=> Cobyrinate + H+ | cytosol | 5.4.1.2, 5.4.99.60 | calh:IJ00_25370 | -
rxn03512_c: Precorrin 8X 11,12-methylmutase | Precorrin 8 + 3 H+ <=> Hydrogenobyrinate | cytosol | 5.4.1.2, 5.4.99.61 | calh:IJ00_25370 | -
rxn07587_c: S-Adenosyl-L-Methionine:Cobalt-Precorrin-5B (C1)-Methyltransferase | S-Adenosyl-L-methionine + Cobalt-precorrin 5B <=> S-Adenosyl-homocysteine + Cobalt-precorrin 6 + H+ | cytosol | 2.1.1.195 | fpr:FP2_02770 or pth:PTH_0951 or fpa:FPR_29210 or fpra:CG447_11805 | -
rxn37661_c: Anaerobic Cobalt Chelatase | Co2+ + Sirohydrochlorin <=> Cobalt-precorrin 2 + 2 H+ | cytosol | 4.99.1.3 | kal:KALB_1452 | -
rxn03540_c: adenosylcobyric acid synthase (glutamine-hydrolysing) | Adenosyl cobyrinate diamide + 4 H2O + 4 ATP + 4 L-Glutamine <=> Adenosylcobyric acid + 4 ADP + 4 Phosphate + 4 L-Glutamate + 4 H+ | cytosol | 6.3.5.10 | tfr:BR63_04705 | -
rxn32256_c: Glutamate--Trna Ligase | ATP + L-Glutamate + tRNA-Glu <=> PPi + AMP + H+ + L-Glutamyl-tRNA-Glu | cytosol | 6.1.1.17, 6.1.1.24 | amy:ADJ76_04575 or amy:ADJ76_06970 | -
rxn32128_c: L-Glutamate-Semialdehyde: Nadp+ Oxidoreductase(L-Glutamyl-Trna(Glu)-Forming) | NADPH + H+ + L-Glutamyl-tRNA-Glu <=> L-Glutamate1-semialdehyde + NADP + tRNA-Glu | cytosol | 1.2.1.70 | soo:FBF35_00160 | -
rxn38136_c: (S)-4-Amino-5-oxopentanoate 4,5-aminomutase | L-Glutamate1-semialdehyde <=> 5-Aminolevulinate | cytosol | 5.4.3.8 | ckp:ckrop_1905 or amy:ADJ76_07540 | -
rxn28081_c: 5-Aminolevulinate hydro-lyase(adding 5-aminolevulinate and | 2 5-Aminolevulinate => Porphobilinogen + 2 H2O + H+ | cytosol | 4.2.1.24 | amy:ADJ76_07545 | -
rxn30743_c: (4-[2-carboxyethyl]-3-[carboxymethyl]pyrrol-2-yl)methyltransferase (hydrolysing) | H2O + 4 Porphobilinogen => 4 NH3 + Hydroxymethylbilane | cytosol | 2.5.1.61, 4.3.1.8 | amy:ADJ76_07555 | -
rxn31104_c: Hydroxymethylbilane hydro-lyase(cyclizing) | Hydroxymethylbilane <=> UroporphyrinogenIII + H2O | cytosol | 4.2.1.75 | euz:DVS28_a3130 or amy:ADJ76_07550 | -
rxn27432_c: Uroporphyrinogen Iii Decarboxylase | 4 H+ + UroporphyrinogenIII => 4 CO2 + CoproporphyrinogenIII | cytosol | 4.1.1.37 | amy:ADJ76_07565 | -
rxn11593_c: rxn11593 | CoproporphyrinogenIII + 3 A <=> Coproporphyrin III + 3 AH2 | cytosol | - | amy:ADJ76_07560 | -
rxn11667_c: rxn11667 | 13(1)-Oxo-Mg-protoporphyrin IX 13-monomethyl ester + A <=> Divinylprotochlorophyllide + AH2 | cytosol | - | sls:SLINC_6339 or cyj:Cyan7822_3999 | -
rxn11666_c: rxn11666 | 13(1)-Hydroxy-Mg-protoporphyrin IX 13-monomethyl ester + A <=> 13(1)-Oxo-Mg-protoporphyrin IX 13-monomethyl ester + AH2 | cytosol | - | sls:SLINC_6339 or cyj:Cyan7822_3999 | -
rxn11665_c: rxn11665 | Mg-Protoporphyrin IX 13-monomethyl ester + H2O + A <=> 13(1)-Hydroxy-Mg-protoporphyrin IX 13-monomethyl ester + AH2 | cytosol | - | sls:SLINC_6339 or cyj:Cyan7822_3999 | -
rxn32318_c: Coproporphyrinogen-Iii:S-Adenosyl-L-Methionine Oxidoreductase(Decarboxylating) | 2 S-Adenosyl-L-methionine + CoproporphyrinogenIII <=> 2 5'-Deoxyadenosine + 2 CO2 + 2 L-Methionine + ProtoporphyrinogenIX | cytosol | 1.3.98.3, 1.3.99.22 | psub:Pelsub_P1995 | -
rxn16331_c: protoporphyrinogen IX:menaquinone oxidoreductase | ProtoporphyrinogenIX + 3 mql7 <=> Protoporphyrin + 3 Menaquinol | cytosol | 1.3.5.3 | amy:ADJ76_03565 | -
rxn30378_c: FCLT | Fe2+ + Protoporphyrin <=> Heme + 2 H+ | cytosol | 4.99.1.1 | amy:ADJ76_06785 or amy:ADJ76_01665 | -
rxn31241_c: Protoporphyrinogen Oxidase (Ppox) | 3 O2 + 2 ProtoporphyrinogenIX <=> 6 H2O + 2 Protoporphyrin | cytosol | 1.3.3.4 | amy:ADJ76_07560 | -
rxn38539_c: Magnesium-protoporphyrin IX chelatase | Mg + H2O + ATP + Protoporphyrin <=> Mg-protoporphyrin IX + ADP + Phosphate + 3 H+ | cytosol | 6.6.1.1 | rsb:RS694_09205 or gsn:YC6258_00107 or mka:MK0192 | -
rxn35415_c: RXN-10642 | UroporphyrinogenI + 4 H+ => CoproporphyrinogenI + 4 CO2 | cytosol | 4.1.1.37 | amy:ADJ76_07565 | -
rxn38087_c: CobT | Dimethylbenzimidazole + Nicotinate ribonucleotide <=> H+ + Niacin + alpha-Ribazole 5'-phosphate | cytosol | 2.4.2.21 | bpsa:BBU_1201 | -
rxn03150_c: alpha-ribazole 5-phosphate phosphatase | alpha-Ribazole 5'-phosphate + H2O => alpha-Ribazole + Phosphate | cytosol | 3.1.3.73 | msa:Mycsm_03958 | -

Genes: amy:ADJ76_04575, amy:ADJ76_06970, amy:ADJ76_03565, calh:IJ00_25370, fpr:FP2_02770, pth:PTH_0951, fpa:FPR_29210, fpra:CG447_11805, amy:ADJ76_06785, amy:ADJ76_01665, amy:ADJ76_07560, soo:FBF35_00160, kal:KALB_1452, msa:Mycsm_03958, tfr:BR63_04705, psub:Pelsub_P1995, rsb:RS694_09205, gsn:YC6258_00107, mka:MK0192, amy:ADJ76_07545, euz:DVS28_a3130, amy:ADJ76_07550, sls:SLINC_6339, cyj:Cyan7822_3999, ckp:ckrop_1905, amy:ADJ76_07540, amy:ADJ76_07555, amy:ADJ76_07565, bpsa:BBU_1201